Flagellar assembly - Acinetobacter suaedae
KEGG pathway asue02040
Organism: Acinetobacter suaedae (Prokaryotes > Bacteria > other Gammaproteobacteria > Acinetobacter)
Projected from a reference pathway through KEGG orthologs, so not all of it need apply to this organism.
Only part of this genome's gene assignments is listed here.
Class: Cellular Processes > Cell motility

Genes
* rpoD (F2A31_03960): RNA polymerase primary sigma factor [K03086]
